# Homologous recombination - Xylella fastidiosa M12
KEGG pathway xfm03440
Organism: Xylella fastidiosa M12 (Prokaryotes > Bacteria > other Gammaproteobacteria > Xylella)
Derived from the reference map by orthology, which does not show that the pathway is active here.
Class: Genetic Information Processing > Replication and repair

Genes
  Xfasm12_0207: Polyribonucleotide nucleotidyltransferase [K00962; EC 2.7.7.8]
  Xfasm12_1060: holliday junction resolvase, endodeoxyribonuclease [K01159; EC 3.1.21.10]
  Xfasm12_1867: replicative DNA helicase [K02314; EC 5.6.2.3]
  Xfasm12_1807: DNA primase [K02316; EC 2.7.7.101]
  Xfasm12_0448: DNA-directed DNA polymerase [K02335; EC 2.7.7.7]
  Xfasm12_0174: DNA-directed DNA polymerase [K02337; EC 2.7.7.7]
  Xfasm12_0002: DNA-directed DNA polymerase [K02338; EC 2.7.7.7]
  Xfasm12_0112: DNA polymerase III holoenzyme chi subunit [K02339; EC 2.7.7.7]
  Xfasm12_1378: DNA polymerase III delta subunit [K02340; EC 2.7.7.7]
  Xfasm12_1640: DNA-directed DNA polymerase [K02341; EC 2.7.7.7]
  Xfasm12_1361: DNA-directed DNA polymerase [K02342; EC 2.7.7.7]
  Xfasm12_1217: DNA-directed DNA polymerase [K02343; EC 2.7.7.7]
  Xfasm12_0633: single-stranded DNA binding protein [K03111]
  Xfasm12_0743: single-stranded DNA binding protein [K03111]
  Xfasm12_1338: single-stranded DNA binding protein [K03111]
  Xfasm12_1121: DNA topoisomerase [K03169; EC 5.6.2.1]
  Xfasm12_1063: holliday junction binding protein, DNA helicase [K03551; EC 5.6.2.4]
  Xfasm12_1812: Exodeoxyribonuclease V [K03581; EC 3.1.11.5]
  Xfasm12_1814: exodeoxyribonuclease V beta chain [K03582; EC 3.1.11.5]
  Xfasm12_1815: exodeoxyribonuclease V gamma chain [K03583; EC 3.1.11.5]
  Xfasm12_0734: ATP-dependent DNA helicase [K03654; EC 5.6.2.4]
  Xfasm12_1872: ATP-dependent DNA helicase [K03655; EC 5.6.2.4]
  Xfasm12_0043: DNA helicase II [K03657; EC 5.6.2.4]
  Xfasm12_2239: primosomal protein N' [K04066; EC 5.6.2.4]
